Organism: Coffea canephora
Source: MapMan bin assignment (PLAZA 5.0)

Genes assigned to this bin (1):
- Cc11_g14840

MapMan bin: Protein homeostasis > protein quality control > ER Quality Control (ERQC) machinery > BiP chaperone system > nucleotide exchange factor (Sil1)
Identifier: 19.1.1.2.6
Parent bin: Protein homeostasis > protein quality control > ER Quality Control (ERQC) machinery > BiP chaperone system
